Escherichia fergusonii 18B269LT
===============================

Carbohydrate-active enzymes of this genome, by CAZy family (locus or protein name [GenBank protein]).
Taxonomy ID: 564
Lineage: cellular organisms; Bacteria; Pseudomonadati; Pseudomonadota; Gammaproteobacteria; Enterobacterales; Enterobacteriaceae; Escherichia
Glycoside Hydrolases (GH) in 41 proteins; GlycosylTransferases (GT) in 45 proteins; Carbohydrate Esterases (CE) in 4 proteins; Carbohydrate-Binding Modules (CBM) in 7 proteins

GH1
  Ef18B269LT_00390 [BES20695.1]
  Ef18B269LT_31960 (BglA) [BES23852.1]
  Ef18B269LT_09670 (AscB) [BES21623.1]
  Ef18B269LT_41350 (BglB) [BES24791.1]
GH2
  Ef18B269LT_30920 (LacZ) [BES23748.1]
GH3
  Ef18B269LT_22910 (NagZ) [BES22947.1]
  Ef18B269LT_26760 (BglX) [BES23332.1]
GH4
  Ef18B269LT_00210 [BES20677.1]
  Ef18B269LT_17870 (CelF) [BES22443.1]
GH8
  Ef18B269LT_39150 (BcsZ) [BES24571.1]
GH13
  Ef18B269LT_16290 (AmyA) [BES22285.1]
  Ef18B269LT_04630 (TreC) [BES21119.1]
  Ef18B269LT_39590 (MalS) [BES24615.1]
GH23
  Ef18B269LT_06210 (SltY) [BES21277.1]
  Ef18B269LT_43230 [BES24979.1]
  Ef18B269LT_02610 [BES20917.1]
  Ef18B269LT_22300 (EmtA) [BES22886.1]
  Ef18B269LT_10880 (MltF) [BES21744.1]
  Ef18B269LT_32530 (MltC) [BES23909.1]
GH23+CBM50+CBM50
  Ef18B269LT_08570 (MltD) [BES21513.1]
GH24
  Ef18B269LT_05660 [BES21222.1]
  Ef18B269LT_43430 [BES24999.1]
GH25
  Ef18B269LT_26460 [BES23302.1]
GH31
  Ef18B269LT_00500 (YicI) [BES20706.1]
GH32
  Ef18B269LT_32680 [BES23924.1]
GH37
  Ef18B269LT_39010 [BES24557.1]
  Ef18B269LT_22270 (TreA) [BES22883.1]
GH38
  Ef18B269LT_28180 (MngB) [BES23474.1]
GH73
  Ef18B269LT_23150 (FlgJ) [BES22971.1]
GH77
  Ef18B269LT_37800 (MalQ) [BES24436.1]
GH102
  Ef18B269LT_08710 (MltA) [BES21527.1]
GH103
  Ef18B269LT_09770 (MltB) [BES21633.1]
GH104
  Ef18B269LT_25280 [BES23184.1]
GH186
  Ef18B269LT_19550 (OpgD) [BES22611.1]
  Ef18B269LT_23450 (MdoG) [BES23001.1]
GHnc
  Ef18B269LT_39580 [BES24614.1]
  Ef18B269LT_23000 (YceG) [BES22956.1]
GT2
  Ef18B269LT_16240 [BES22280.1]
  Ef18B269LT_26060 (WcaA) [BES23262.1]
  Ef18B269LT_23700 (PgaC) [BES23026.1]
  Ef18B269LT_26020 (WcaE) [BES23258.1]
  Ef18B269LT_25760 [BES23232.1]
  Ef18B269LT_38540 [BES24510.1]
  Ef18B269LT_23440 (MdoH) [BES23000.1]
  Ef18B269LT_39170 (BcsA) [BES24573.1]
  Ef18B269LT_25840 [BES23240.1]
  Ef18B269LT_13930 (ArnC) [BES22049.1]
  Ef18B269LT_39980 (WaaH) [BES24654.1]
GT4
  Ef18B269LT_00840 [BES20740.1]
  Ef18B269LT_25910 (WcaL) [BES23247.1]
  Ef18B269LT_00790 (WaaB) [BES20735.1]
  Ef18B269LT_26040 (WcaC) [BES23260.1]
  Ef18B269LT_00760 (RfaG) [BES20732.1]
  Ef18B269LT_25970 (WcaI) [BES23253.1]
  Ef18B269LT_23800 (CapU) [BES23036.1]
  Ef18B269LT_25820 [BES23238.1]
GT5
  Ef18B269LT_38020 (GlgA) [BES24458.1]
GT8
  Ef18B269LT_00810 (RfaJ) [BES20737.1]
  Ef18B269LT_00800 (WaaO) [BES20736.1]
GT9
  Ef18B269LT_00860 (RfaC) [BES20742.1]
  Ef18B269LT_00750 (RfaQ) [BES20731.1]
  Ef18B269LT_00870 (RfaF) [BES20743.1]
GT19
  Ef18B269LT_08330 (LpxB) [BES21489.1]
GT20
  Ef18B269LT_15920 (OtsA) [BES22248.1]
GT26
  Ef18B269LT_40720 (WecG) [BES24728.1]
GT28
  Ef18B269LT_07410 (MurG) [BES21397.1]
GT30
  Ef18B269LT_00740 (WaaA) [BES20730.1]
GT35
  Ef18B269LT_37810 (MalP) [BES24437.1]
  Ef18B269LT_38010 (GlgP) [BES24457.1]
GT51
  Ef18B269LT_11700 (PbpC) [BES21826.1]
  Ef18B269LT_35980 (MtgA) [BES24254.1]
  Ef18B269LT_37600 (MrcA) [BES24416.1]
  Ef18B269LT_08010 (MrcB) [BES21457.1]
GT52
  Ef18B269LT_00780 [BES20734.1]
GT56
  Ef18B269LT_40740 (RffT) [BES24730.1]
GT73
  Ef18B269LT_00830 (WaaZ) [BES20739.1]
GT83
  Ef18B269LT_13900 (ArnT) [BES22046.1]
GT119
  Ef18B269LT_07400 (FtsW) [BES21396.1]
  Ef18B269LT_29170 (MrdB) [BES23573.1]
GT120
  Ef18B269LT_40730 (WzyE) [BES24729.1]
GT121
  Ef18B269LT_00850 (RfaL) [BES20741.1]
GTnc
  Ef18B269LT_31560 (NrfB) [BES23812.1]
CE4+GH153
  Ef18B269LT_23690 (PgaB) [BES23025.1]
CE8
  Ef18B269LT_27890 [BES23445.1]
CE9
  Ef18B269LT_28900 (NagA) [BES23546.1]
CE11
  Ef18B269LT_07470 (LpxC) [BES21403.1]
CBM34+GH13
  Ef18B269LT_30550 (MalZ) [BES23711.1]
CBM48+GH13
  Ef18B269LT_38040 (GlgX) [BES24460.1]
  Ef18B269LT_38050 (GlgB) [BES24461.1]
CBM50
  Ef18B269LT_16790 (MepM) [BES22335.1]
  Ef18B269LT_10100 (KbP) [BES21666.1]
  Ef18B269LT_09320 [BES21588.1]